MapMan bin: Cellular respiration > oxidative phosphorylation > NADH dehydrogenase complex > non-core modules > component NduFS6
Species: Medicago truncatula
Database: MapMan bin assignment (PLAZA 5.0)
Identifier: 2.4.1.4.5
Parent bin: Cellular respiration > oxidative phosphorylation > NADH dehydrogenase complex > non-core modules

Genes assigned to this bin (1):
- Medtr4g077807
